A KEGG organism pathway
Organism: Erythrobacter sp. THAF29 (Prokaryotes > Bacteria > Alphaproteobacteria > Erythrobacter)
Derived from the reference map by orthology, which does not show that the pathway is active here.

[Reaction sequence 1]
Step 1: Pyruvate + Thiamin diphosphate => 2-(alpha-Hydroxyethyl)thiamine diphosphate. Pyruvate + Thiamin diphosphate <=> 2-(alpha-Hydroxyethyl)thiamine diphosphate + CO2 (R00014, EC 1.2.4.1). Catalysed by pyruvate dehydrogenase E1 component subunit alpha: acoA2 (FIU90_10415); pyruvate dehydrogenase E1 component subunit beta: bfmBAB (FIU90_10410).
Step 2: 2-(alpha-Hydroxyethyl)thiamine diphosphate + Enzyme N6-(lipoyl)lysine <=> [Dihydrolipoyllysine-residue acetyltransferase] S-acetyldihydrolipoyllysine + Thiamin diphosphate (R03270, EC 1.2.4.1). Catalysed by pyruvate dehydrogenase E1 component subunit alpha: acoA2; pyruvate dehydrogenase E1 component subunit beta: bfmBAB.
Step 3: [Dihydrolipoyllysine-residue acetyltransferase] S-acetyldihydrolipoyllysine => Acetyl-CoA + Enzyme N6-(dihydrolipoyl)lysine. Acetyl-CoA + Enzyme N6-(dihydrolipoyl)lysine <=> CoA + [Dihydrolipoyllysine-residue acetyltransferase] S-acetyldihydrolipoyllysine (R02569, EC 2.3.1.12). Catalysed by pyruvate dehydrogenase E2 component (dihydrolipoyllysine-residue acetyltransferase): pdhC2 (FIU90_10205).
Alternative to steps 1-3: Pyruvate => Acetyl-CoA. Pyruvate + CoA + NAD+ <=> Acetyl-CoA + CO2 + NADH + H+ (R00209, EC 1.2.1.104). Catalysed by pyruvate dehydrogenase E1 component subunit alpha: acoA2; pyruvate dehydrogenase E1 component subunit beta: bfmBAB; dihydrolipoyl dehydrogenase: lpd1 (FIU90_10220), lpd2 (FIU90_11895); pyruvate dehydrogenase E2 component (dihydrolipoyllysine-residue acetyltransferase): pdhC2.
Step 4: Enzyme N6-(dihydrolipoyl)lysine <=> Enzyme N6-(lipoyl)lysine. Enzyme N6-(dihydrolipoyl)lysine + NAD+ <=> Enzyme N6-(lipoyl)lysine + NADH + H+ (R07618, EC 1.8.1.4). Catalysed by dihydrolipoyl dehydrogenase: lpd1, lpd2.

[Reaction sequence 2]
Step 1: Octanoyl-[acp] => [Lipoyl-carrier protein E2]-N6-octanoyl-L-lysine. Octanoyl-[acp] + Lipoyl-carrier protein E2 <=> [Lipoyl-carrier protein E2]-N6-octanoyl-L-lysine + Acyl-carrier protein (R12427, EC 2.3.1.181). Catalysed by lipoyl(octanoyl) transferase: lipB (FIU90_04945).
Step 2: [Lipoyl-carrier protein E2]-N6-octanoyl-L-lysine => Enzyme N6-(dihydrolipoyl)lysine. [Lipoyl-carrier protein E2]-N6-octanoyl-L-lysine + [Fe-S] cluster scaffold protein carrying a [4Fe-4S]2+ cluster + 2 S-Adenosyl-L-methionine + 2 Reduced [2Fe-2S] ferredoxin + 8 H+ <=> Enzyme N6-(dihydrolipoyl)lysine + [Fe-S] cluster scaffold protein + 2 Hydrogen sulfide + 4 Fe2+ + 2 L-Methionine + 2 5'-Deoxyadenosine + 2 Oxidized [2Fe-2S] ferredoxin (R12423, EC 2.8.1.8). Catalysed by lipoyl synthase: lipA (FIU90_10340).
Step 3: From the substrate of step 1: Octanoyl-[acp] => [Glycine cleavage system H]-N6-octanoyl-L-lysine. Octanoyl-[acp] + Glycine cleavage system H <=> [Glycine cleavage system H]-N6-octanoyl-L-lysine + Acyl-carrier protein (R12428, EC 2.3.1.181). Catalysed by lipoyl(octanoyl) transferase: lipB.
Step 4: [Glycine cleavage system H]-N6-octanoyl-L-lysine => Dihydrolipoylprotein. [Glycine cleavage system H]-N6-octanoyl-L-lysine + [Fe-S] cluster scaffold protein carrying a [4Fe-4S]2+ cluster + 2 S-Adenosyl-L-methionine + 2 Reduced [2Fe-2S] ferredoxin + 8 H+ <=> Dihydrolipoylprotein + [Fe-S] cluster scaffold protein + 2 Hydrogen sulfide + 4 Fe2+ + 2 L-Methionine + 2 5'-Deoxyadenosine + 2 Oxidized [2Fe-2S] ferredoxin (R12424, EC 2.8.1.8). Catalysed by lipoyl synthase: lipA.

[Reaction sequence 3]
Step 1: Glycine + Lipoylprotein <=> [Protein]-S8-aminomethyldihydrolipoyllysine + CO2 (R03425, EC 1.4.4.2). Catalysed by glycine cleavage system P protein (glycine dehydrogenase) subunit 1: gcvPA (FIU90_14930); glycine cleavage system P protein (glycine dehydrogenase) subunit 2: gcvPB (FIU90_14925).
Step 2: [Protein]-S8-aminomethyldihydrolipoyllysine + Tetrahydrofolate <=> Dihydrolipoylprotein + 5,10-Methylenetetrahydrofolate + Ammonia (R04125, EC 2.1.2.10). Catalysed by glycine cleavage system T protein (aminomethyltransferase): gcvT (FIU90_14940).
Step 3: Dihydrolipoylprotein <=> Lipoylprotein. Dihydrolipoylprotein + NAD+ <=> Lipoylprotein + NADH + H+ (R03815, EC 1.8.1.4). Catalysed by dihydrolipoyl dehydrogenase: lpd1, lpd2.
Step 4: From the substrate of step 2: Glycine + Tetrahydrofolate => Ammonia + 5,10-Methylenetetrahydrofolate. Glycine + Tetrahydrofolate + NAD+ <=> 5,10-Methylenetetrahydrofolate + Ammonia + CO2 + NADH + H+ (R01221, EC 1.4.1.27). Catalysed by glycine cleavage system P protein (glycine dehydrogenase) subunit 1: gcvPA; glycine cleavage system P protein (glycine dehydrogenase) subunit 2: gcvPB; dihydrolipoyl dehydrogenase: lpd1, lpd2; glycine cleavage system T protein (aminomethyltransferase): gcvT; glycine cleavage system H protein: gcvH (FIU90_14935).

[Further reactions]
Links Enzyme N6-(dihydrolipoyl)lysine + 2-Methylpropanoyl-CoA and [Dihydrolipoyllysine-residue (2-methylpropanoyl)transferase] S-(2-methylpropanoyl)dihydrolipoyllysine. 2-Methylpropanoyl-CoA + Enzyme N6-(dihydrolipoyl)lysine <=> CoA + [Dihydrolipoyllysine-residue (2-methylpropanoyl)transferase] S-(2-methylpropanoyl)dihydrolipoyllysine (R02662, EC 2.3.1.168). Catalysed by 2-oxoisovalerate dehydrogenase E2 component (dihydrolipoyl transacylase): bkdB (FIU90_09180).
Links Enzyme N6-(dihydrolipoyl)lysine + (S)-2-Methylbutanoyl-CoA and [Dihydrolipoyllysine-residue (2-methylpropanoyl)transferase] S-(2-methylbutanoyl)dihydrolipoyllysine. (S)-2-Methylbutanoyl-CoA + Enzyme N6-(dihydrolipoyl)lysine <=> CoA + [Dihydrolipoyllysine-residue (2-methylpropanoyl)transferase] S-(2-methylbutanoyl)dihydrolipoyllysine (R03174, EC 2.3.1.168). Catalysed by 2-oxoisovalerate dehydrogenase E2 component (dihydrolipoyl transacylase): bkdB.
Links Enzyme N6-(dihydrolipoyl)lysine + 3-Methylbutanoyl-CoA and [Dihydrolipoyllysine-residue (2-methylpropanoyl)transferase] S-(3-methylbutanoyl)dihydrolipoyllysine. 3-Methylbutanoyl-CoA + Enzyme N6-(dihydrolipoyl)lysine <=> CoA + [Dihydrolipoyllysine-residue (2-methylpropanoyl)transferase] S-(3-methylbutanoyl)dihydrolipoyllysine (R04097, EC 2.3.1.168). Catalysed by 2-oxoisovalerate dehydrogenase E2 component (dihydrolipoyl transacylase): bkdB.
2-Oxoglutarate + Thiamin diphosphate => 3-Carboxy-1-hydroxypropyl-ThPP. 2-Oxoglutarate + Thiamin diphosphate <=> 3-Carboxy-1-hydroxypropyl-ThPP + CO2 (R00621, EC 1.2.4.2). Catalysed by 2-oxoglutarate dehydrogenase E1 component: sucA (FIU90_11885).
3-Carboxy-1-hydroxypropyl-ThPP + Enzyme N6-(lipoyl)lysine <=> [Dihydrolipoyllysine-residue succinyltransferase] S-succinyldihydrolipoyllysine + Thiamin diphosphate (R03316, EC 1.2.4.2). Catalysed by 2-oxoglutarate dehydrogenase E1 component: sucA.
Links Thiamin diphosphate + 3-Methyl-2-oxobutanoic acid and 2-Methyl-1-hydroxypropyl-ThPP. 3-Methyl-2-oxobutanoic acid + Thiamin diphosphate <=> 2-Methyl-1-hydroxypropyl-ThPP + CO2 (R07599, EC 1.2.4.4). Catalysed by 2-oxoisovalerate dehydrogenase E1 component subunit alpha: bkdA1 (FIU90_09170); 2-oxoisovalerate dehydrogenase E1 component subunit beta: bkdA2 (FIU90_09175).
Links 2-Methyl-1-hydroxypropyl-ThPP + Enzyme N6-(lipoyl)lysine and Thiamin diphosphate + [Dihydrolipoyllysine-residue (2-methylpropanoyl)transferase] S-(2-methylpropanoyl)dihydrolipoyllysine. 2-Methyl-1-hydroxypropyl-ThPP + Enzyme N6-(lipoyl)lysine <=> [Dihydrolipoyllysine-residue (2-methylpropanoyl)transferase] S-(2-methylpropanoyl)dihydrolipoyllysine + Thiamin diphosphate (R07600, EC 1.2.4.4). Catalysed by 2-oxoisovalerate dehydrogenase E1 component subunit alpha: bkdA1; 2-oxoisovalerate dehydrogenase E1 component subunit beta: bkdA2.
Links Thiamin diphosphate + 4-Methyl-2-oxopentanoate and 3-Methyl-1-hydroxybutyl-ThPP. 4-Methyl-2-oxopentanoate + Thiamin diphosphate <=> 3-Methyl-1-hydroxybutyl-ThPP + CO2 (R07601, EC 1.2.4.4). Catalysed by 2-oxoisovalerate dehydrogenase E1 component subunit alpha: bkdA1; 2-oxoisovalerate dehydrogenase E1 component subunit beta: bkdA2.
Links 3-Methyl-1-hydroxybutyl-ThPP + Enzyme N6-(lipoyl)lysine and Thiamin diphosphate + [Dihydrolipoyllysine-residue (2-methylpropanoyl)transferase] S-(3-methylbutanoyl)dihydrolipoyllysine. 3-Methyl-1-hydroxybutyl-ThPP + Enzyme N6-(lipoyl)lysine <=> [Dihydrolipoyllysine-residue (2-methylpropanoyl)transferase] S-(3-methylbutanoyl)dihydrolipoyllysine + Thiamin diphosphate (R07602, EC 1.2.4.4). Catalysed by 2-oxoisovalerate dehydrogenase E1 component subunit alpha: bkdA1; 2-oxoisovalerate dehydrogenase E1 component subunit beta: bkdA2.
Links Thiamin diphosphate + (S)-3-Methyl-2-oxopentanoic acid and 2-Methyl-1-hydroxybutyl-ThPP. (S)-3-Methyl-2-oxopentanoic acid + Thiamin diphosphate <=> 2-Methyl-1-hydroxybutyl-ThPP + CO2 (R07603, EC 1.2.4.4). Catalysed by 2-oxoisovalerate dehydrogenase E1 component subunit alpha: bkdA1; 2-oxoisovalerate dehydrogenase E1 component subunit beta: bkdA2.
Links 2-Methyl-1-hydroxybutyl-ThPP + Enzyme N6-(lipoyl)lysine and Thiamin diphosphate + [Dihydrolipoyllysine-residue (2-methylpropanoyl)transferase] S-(2-methylbutanoyl)dihydrolipoyllysine. 2-Methyl-1-hydroxybutyl-ThPP + Enzyme N6-(lipoyl)lysine <=> [Dihydrolipoyllysine-residue (2-methylpropanoyl)transferase] S-(2-methylbutanoyl)dihydrolipoyllysine + Thiamin diphosphate (R07604, EC 1.2.4.4). Catalysed by 2-oxoisovalerate dehydrogenase E1 component subunit alpha: bkdA1; 2-oxoisovalerate dehydrogenase E1 component subunit beta: bkdA2.
[Dihydrolipoyllysine-residue succinyltransferase] S-glutaryldihydrolipoyllysine => Enzyme N6-(dihydrolipoyl)lysine + Glutaryl-CoA. Glutaryl-CoA + Enzyme N6-(dihydrolipoyl)lysine <=> CoA + [Dihydrolipoyllysine-residue succinyltransferase] S-glutaryldihydrolipoyllysine (R02571, EC 2.3.1.61). Catalysed by 2-oxoglutarate dehydrogenase E2 component (dihydrolipoamide succinyltransferase): sucB (FIU90_11890).
[Dihydrolipoyllysine-residue succinyltransferase] S-succinyldihydrolipoyllysine => Succinyl-CoA + Enzyme N6-(dihydrolipoyl)lysine. Succinyl-CoA + Enzyme N6-(dihydrolipoyl)lysine <=> CoA + [Dihydrolipoyllysine-residue succinyltransferase] S-succinyldihydrolipoyllysine (R02570, EC 2.3.1.61). Catalysed by 2-oxoglutarate dehydrogenase E2 component (dihydrolipoamide succinyltransferase): sucB.

The pathway described above: Lipoic acid metabolism - Erythrobacter sp. THAF29
KEGG pathway erf00785
Class: Metabolism > Metabolism of cofactors and vitamins

[Modules complete in this genome]
Glycine cleavage system (M00621)
Pyruvate oxidation, pyruvate => acetyl-CoA (M00307)
Lipoic acid biosynthesis, plants and bacteria, octanoyl-ACP => dihydrolipoyl-E2/H (M00881)
